Dimethylallyl diphosphate biosynthesis in Calidithermus terrae

Class: Isoprenoid biosynthesis. Proteins placed by automatic annotation (unreviewed entries).

Sub-pathway: dimethylallyl diphosphate from (2E)-4-hydroxy-3-methylbutenyl diphosphate
Step 1 of 1: 4-hydroxy-3-methylbut-2-enyl diphosphate reductase (EC 1.17.7.4). Genes: ispH1 (Mterra_03532, A0A399E6C2)
  isopentenyl diphosphate + 2 oxidized [2Fe-2S]-[ferredoxin] + H2O = (2E)-4-hydroxy-3-methylbut-2-enyl diphosphate + 2 reduced [2Fe-2S]-[ferredoxin] + 2 H(+) [RHEA:24488]
  dimethylallyl diphosphate + 2 oxidized [2Fe-2S]-[ferredoxin] + H2O = (2E)-4-hydroxy-3-methylbut-2-enyl diphosphate + 2 reduced [2Fe-2S]-[ferredoxin] + 2 H(+) [RHEA:24825]
